MapMan bin: RNA processing > organelle machinery > pre-RNA splicing > mitochondrial RNA splicing > splicing factor (U18-L1)
Species: Arabidopsis thaliana
Database: MapMan bin assignment (MapMan store resource 532)
Identifier: 16.6.1.2.19
Parent bin: RNA processing > organelle machinery > pre-RNA splicing > mitochondrial RNA splicing

Genes assigned to this bin (1):
- AT3G22450 (Ribosomal L18p/L5e family protein)
